# RNA biosynthesis > transcriptional regulation > C2C2 transcription factor superfamily > transcription factor (BBX-DBB)

Organism: Solanum lycopersicum
Source: MapMan bin assignment (PLAZA 5.0)

Genes assigned to this bin (8):
- LOC101247504 (B-box zinc finger protein 20)
- Solyc02g084420.3
- CIP1 (CONSTANS interacting protein 1)
- Solyc01g110180.4
- Solyc01g110370.4
- LOC101251580 (B-box zinc finger protein 21)
- LOC101249106 (B-box zinc finger protein 22)
- LOC101253977 (B-box zinc finger protein 22-like)

Identifier: 15.5.1.1
Parent bin: RNA biosynthesis > transcriptional regulation > C2C2 transcription factor superfamily
